Organism: Ananas comosus
Source: MapMan bin assignment (PLAZA 5.0)

Genes assigned to this bin (1):
- Aco000889

MapMan bin: Cell cycle organisation > mitosis and meiosis > chromosome segregation > centromere assembly and maintenance > chromosome passenger complex (CPC) > component INCENP/WYRD
Identifier: 13.3.2.2.1.2
Parent bin: Cell cycle organisation > mitosis and meiosis > chromosome segregation > centromere assembly and maintenance > chromosome passenger complex (CPC)
